Glycerol degradation via glycerol kinase pathway in Coprinellus micaceus

Class: Polyol metabolism. Proteins placed by automatic annotation (unreviewed entries).

Other members. Genes: FA13DRAFT_1727089 (A0A4Y7TT54)
